Pentose phosphate pathway in Brucella melitensis bv. 1 16M

Genome GCF_000007125.1 (Alphaproteobacteria); 8 of 8 orthologous groups present.

- Zwf, Glucose-6-phosphate dehydrogenase (COG0364; EC 1.1.1.49): BME_RS12695 (WP_004682109.1, 491 aa)
- Pgl, 6-phosphogluconolactonase (COG0363; EC 3.1.1.31): BME_RS12690 (WP_002968509.1, 232 aa)
- Gnd, 6-phosphogluconate dehydrogenase (COG0362; EC 1.1.1.44): BME_RS15665 (WP_004686833.1, 469 aa)
- Rpe, Ribulose-5-phosphate 3-epimerase (COG0036; EC 5.1.3.1): BME_RS05595 (WP_004683663.1, 225 aa)
- RpiA, Ribose 5-phosphate isomerase A (COG0120; EC 5.3.1.6): BME_RS04855 (WP_002964126.1, 232 aa)
- RpiB, Ribose 5-phosphate isomerase B (COG0698; EC 5.3.1.6): BME_RS12265 (WP_002965776.1, 151 aa)
- TktA, Transketolase (COG0021; EC 2.2.1.1): BME_RS01510 (WP_004684164.1, 663 aa)
- TalB, Transaldolase (COG0176; EC 2.2.1.2): BME_RS01200 (WP_004684273.1, 217 aa)
